# RNA biosynthesis > RNA polymerase II-dependent transcription > transcription termination > R-loop removal > type-1A topoisomerase (TOP3b)

Organism: Zea mays
Source: MapMan bin assignment (MapMan store resource 537)

Genes assigned to this bin (1):
- LOC100383032 (DNA topoisomerase 3-beta)

Identifier: 15.3.6.2.3
Parent bin: RNA biosynthesis > RNA polymerase II-dependent transcription > transcription termination > R-loop removal
